GDP-L-fucose biosynthesis via de novo pathway in Sterolibacterium denitrificans

Class: Nucleotide-sugar biosynthesis. Proteins placed by automatic annotation (unreviewed entries).

Sub-pathway: GDP-L-fucose from GDP-alpha-D-mannose
Step 2 of 2: GDP-L-fucose synthase (EC 1.1.1.271). Genes: fcl (SDENCHOL_20713, A0A7Z7HSN8)
  GDP-beta-L-fucose + NADP(+) = GDP-4-dehydro-alpha-D-rhamnose + NADPH + H(+) [RHEA:18885]
